Lysine biosynthesis - Penaeus vannamei (Pacific white shrimp)
KEGG pathway pvm00300
Organism: Penaeus vannamei (Pacific white shrimp) (Eukaryotes > Animals > other Arthropods > Crustaceans)
Derived from the reference map by orthology, which does not show that the pathway is active here.
Class: Metabolism > Amino acid metabolism

Reactions:
  2-Oxoadipate <=> L-2-Aminoadipate. L-2-Aminoadipate + 2-Oxoglutarate <=> 2-Oxoadipate + L-Glutamate (R01939, EC 2.6.1.39). Catalysed by kynurenine/2-aminoadipate aminotransferase: 113800811, 113800812, 113820252, 113823461, 113823465, 113824173, 138864557.
  meso-2,6-Diaminoheptanedioate => L-Lysine. meso-2,6-Diaminoheptanedioate <=> L-Lysine + CO2 (R00451, EC 4.1.1.20). Catalysed by diaminopimelate decarboxylase: 113808639.

Compounds on the reference map, across all species:
Acetyl-CoA; 2-Oxoglutarate; L-Lysine; L-Aspartate; L-Homoserine; 2-Oxoadipate; L-Aspartate 4-semialdehyde; N6-(L-1,3-Dicarboxypropyl)-L-lysine; LL-2,6-Diaminoheptanedioate; meso-2,6-Diaminoheptanedioate; L-2-Aminoadipate; (R)-2-Hydroxybutane-1,2,4-tricarboxylate; 4-Phospho-L-aspartate; L-2-Amino-6-oxoheptanedioate; 2,3,4,5-Tetrahydrodipicolinate; (Z)-But-1-ene-1,2,4-tricarboxylate; L-2-Aminoadipate 6-semialdehyde; N6-Acetyl-LL-2,6-diaminoheptanedioate; N-Succinyl-LL-2,6-diaminoheptanedioate; N-Succinyl-2-L-amino-6-oxoheptanedioate; UDP-N-acetylmuramoyl-L-alanyl-gamma-D-glutamyl-meso-2,6-diaminopimelate; UDP-N-acetylmuramoyl-L-alanyl-D-glutamyl-6-carboxy-L-lysyl-D-alanyl-D-alanine; alpha-Aminoadipoyl-S-acyl enzyme; N-Acetyl-L-2-amino-6-oxopimelate; L-2-Aminoadipate adenylate; Homoisocitrate; L-Pyrrolysine; LysW-gamma-L-alpha-aminoadipate; LysW-gamma-L-alpha-aminoadipyl 6-phosphate; LysW-gamma-L-alpha-aminoadipate 6-semialdehyde; LysW-gamma-L-lysine; (2S,4S)-4-Hydroxy-2,3,4,5-tetrahydrodipicolinate; (2R,3R)-3-Methylornithine; (2R,3R)-3-Methylornithinyl-N6-lysine; (2R,3R)-3-Methylglutamyl-5-semialdehyde-N6-lysine

Related pathways:
  Glycolysis / Gluconeogenesis; Citrate cycle (TCA cycle); Alanine, aspartate and glutamate metabolism; Glycine, serine and threonine metabolism; Lysine degradation; Pyruvate metabolism
